Protoheme biosynthesis in Pseudomonas aeruginosa UCBPP-PA14

Class: Porphyrin-containing compound metabolism. Proteins placed by automatic annotation (unreviewed entries).

Other members. Genes: hemY (PA14_69420, A0A0H2ZJ68)
